# Citrate cycle (TCA cycle) - Planococcus halotolerans
KEGG pathway play00020
Organism: Planococcus halotolerans (Prokaryotes > Bacteria > Bacilli > Planococcus)
Genes are placed on KEGG's reference pathway by orthology. The organism may not use every step.
Only part of this genome's gene assignments is listed here.
Class: Metabolism > Carbohydrate metabolism

[Citrate cycle, second carbon oxidation, 2-oxoglutarate => oxaloacetate (module M00011, complete in this genome)]
1) 2-Oxoglutarate + Enzyme N6-(lipoyl)lysine => [Dihydrolipoyllysine-residue succinyltransferase] S-succinyldihydrolipoyllysine. 2-Oxoglutarate + Thiamin diphosphate <=> 3-Carboxy-1-hydroxypropyl-ThPP + CO2 (R00621, EC 1.2.4.2). Catalysed by 2-oxoglutarate dehydrogenase E1 component: DNR44_011550. Then: 3-Carboxy-1-hydroxypropyl-ThPP + Enzyme N6-(lipoyl)lysine <=> [Dihydrolipoyllysine-residue succinyltransferase] S-succinyldihydrolipoyllysine + Thiamin diphosphate (R03316, EC 1.2.4.2). Catalysed by 2-oxoglutarate dehydrogenase E1 component: DNR44_011550. Alternatively: 2-Oxoglutarate + Enzyme N6-(lipoyl)lysine <=> [Dihydrolipoyllysine-residue succinyltransferase] S-succinyldihydrolipoyllysine + CO2 (R01700, EC 1.2.4.2). Catalysed by 2-oxoglutarate dehydrogenase E1 component: DNR44_011550.
2) [Dihydrolipoyllysine-residue succinyltransferase] S-succinyldihydrolipoyllysine <=> Succinyl-CoA + Enzyme N6-(dihydrolipoyl)lysine. Succinyl-CoA + Enzyme N6-(dihydrolipoyl)lysine <=> CoA + [Dihydrolipoyllysine-residue succinyltransferase] S-succinyldihydrolipoyllysine (R02570, EC 2.3.1.61). Catalysed by 2-oxoglutarate dehydrogenase E2 component (dihydrolipoamide succinyltransferase): odhB (DNR44_011555).
3) Enzyme N6-(dihydrolipoyl)lysine <=> Enzyme N6-(lipoyl)lysine. Enzyme N6-(dihydrolipoyl)lysine + NAD+ <=> Enzyme N6-(lipoyl)lysine + NADH + H+ (R07618, EC 1.8.1.4). Catalysed by dihydrolipoyl dehydrogenase: lpdA (DNR44_009545), lpdA (DNR44_012720).
4) Succinyl-CoA <=> Succinate. ATP + Succinate + CoA <=> ADP + Orthophosphate + Succinyl-CoA (R00405, EC 6.2.1.5). Catalysed by succinyl-CoA synthetase alpha subunit: sucD (DNR44_010495); succinyl-CoA synthetase beta subunit: sucC (DNR44_010490). Alternatively: Succinyl-CoA + Acetate <=> Acetyl-CoA + Succinate (R10343, EC 2.8.3.18). Catalysed by succinyl-CoA:acetate CoA-transferase: DNR44_006210, DNR44_006220, DNR44_017270.
5) Succinate <=> Fumarate. Quinone + Succinate <=> Hydroquinone + Fumarate (R02164, EC 1.3.5.1). Catalysed by succinate dehydrogenase flavoprotein subunit: sdhA (DNR44_013835); succinate dehydrogenase iron-sulfur subunit: sdhB (DNR44_013830).
6) Fumarate <=> (S)-Malate. (S)-Malate <=> Fumarate + H2O (R01082, EC 4.2.1.2). Catalysed by fumarate hydratase, class II: fumC (DNR44_001360).
7) (S)-Malate => Oxaloacetate. (S)-Malate + NAD+ <=> Oxaloacetate + NADH + H+ (R00342, EC 1.1.1.37). Catalysed by malate dehydrogenase: mdh (DNR44_014085). Alternatively: (S)-Malate + Quinone <=> Oxaloacetate + Hydroquinone (R00361, EC 1.1.5.4). Catalysed by malate dehydrogenase (quinone): DNR44_003920.

[Citrate cycle, first carbon oxidation, oxaloacetate => 2-oxoglutarate (module M00010, complete in this genome)]
1) Oxaloacetate + Acetyl-CoA <=> Citrate. Citrate + CoA <=> Acetyl-CoA + H2O + Oxaloacetate (R00351, EC 2.3.3.1, 2.3.3.5). Catalysed by citrate synthase: DNR44_002770, citZ (DNR44_014095), citZ (DNR44_017275).
2) Citrate <=> Isocitrate. Citrate <=> cis-Aconitate + H2O (R01325, EC 4.2.1.3). Catalysed by aconitate hydratase: acnA (DNR44_012530). Then: Isocitrate <=> cis-Aconitate + H2O (R01900, EC 4.2.1.3). Catalysed by aconitate hydratase: acnA. Alternatively: Citrate <=> Isocitrate (R01324, EC 4.2.1.3). Catalysed by aconitate hydratase: acnA.
3) Isocitrate => 2-Oxoglutarate. Isocitrate + NADP+ <=> Oxalosuccinate + NADPH + H+ (R01899, EC 1.1.1.42). Catalysed by isocitrate dehydrogenase: DNR44_014090. Then: Oxalosuccinate <=> 2-Oxoglutarate + CO2 (R00268, EC 1.1.1.42). Catalysed by isocitrate dehydrogenase: DNR44_014090. Alternatively: Isocitrate + NADP+ <=> 2-Oxoglutarate + CO2 + NADPH + H+ (R00267, EC 1.1.1.42). Catalysed by isocitrate dehydrogenase: DNR44_014090.

[Pyruvate oxidation, pyruvate => acetyl-CoA (module M00307, complete in this genome)]
1) Pyruvate + Thiamin diphosphate => 2-(alpha-Hydroxyethyl)thiamine diphosphate. Pyruvate + Thiamin diphosphate <=> 2-(alpha-Hydroxyethyl)thiamine diphosphate + CO2 (R00014, EC 1.2.4.1). Catalysed by pyruvate dehydrogenase E1 component subunit alpha: pdhA (DNR44_009530); pyruvate dehydrogenase E1 component subunit beta: DNR44_009535.
2) 2-(alpha-Hydroxyethyl)thiamine diphosphate + Enzyme N6-(lipoyl)lysine <=> [Dihydrolipoyllysine-residue acetyltransferase] S-acetyldihydrolipoyllysine + Thiamin diphosphate (R03270, EC 1.2.4.1). Catalysed by pyruvate dehydrogenase E1 component subunit alpha: pdhA; pyruvate dehydrogenase E1 component subunit beta: DNR44_009535.
3) [Dihydrolipoyllysine-residue acetyltransferase] S-acetyldihydrolipoyllysine <=> Acetyl-CoA + Enzyme N6-(dihydrolipoyl)lysine. Acetyl-CoA + Enzyme N6-(dihydrolipoyl)lysine <=> CoA + [Dihydrolipoyllysine-residue acetyltransferase] S-acetyldihydrolipoyllysine (R02569, EC 2.3.1.12). Catalysed by pyruvate dehydrogenase E2 component (dihydrolipoyllysine-residue acetyltransferase): DNR44_009540.
- Alternative to steps 1-3: Pyruvate => Acetyl-CoA. Pyruvate + CoA + NAD+ <=> Acetyl-CoA + CO2 + NADH + H+ (R00209, EC 1.2.1.104). Catalysed by pyruvate dehydrogenase E1 component subunit alpha: pdhA; pyruvate dehydrogenase E1 component subunit beta: DNR44_009535; dihydrolipoyl dehydrogenase: lpdA; pyruvate dehydrogenase E2 component (dihydrolipoyllysine-residue acetyltransferase): DNR44_009540.
4) Enzyme N6-(dihydrolipoyl)lysine <=> Enzyme N6-(lipoyl)lysine. Reaction R07618 (lpdA), as in step 3 of module M00011.

[Further reactions]
- Oxaloacetate => Phosphoenolpyruvate. ATP + Oxaloacetate <=> ADP + Phosphoenolpyruvate + CO2 (R00341, EC 4.1.1.49). Catalysed by phosphoenolpyruvate carboxykinase (ATP): pckA (DNR44_014480).
- Pyruvate => Oxaloacetate. ATP + Pyruvate + HCO3- <=> ADP + Orthophosphate + Oxaloacetate (R00344, EC 6.4.1.1). Catalysed by pyruvate carboxylase: pyc (DNR44_009625).

[Modules complete in this genome]
- Citrate cycle, first carbon oxidation, oxaloacetate => 2-oxoglutarate (M00010)
- Citrate cycle, second carbon oxidation, 2-oxoglutarate => oxaloacetate (M00011)
- Gluconeogenesis, oxaloacetate => fructose-6P (M00003)
- Pyruvate oxidation, pyruvate => acetyl-CoA (M00307)
